One subsystem of EMBL GEMs Winogradskyella psychrotolerans RS 3, a genome-scale metabolic model of Winogradskyella psychrotolerans RS 3: 5 reactions and 2 genes.
The model file names no subsystems; reactions are grouped by the subsystem or pathway that their identifiers have in BiGG, VMH, KEGG or MetaCyc, so a group may be only a fragment of its pathway.

1. 3-hydroxyacyl-CoA dehydratase (3-hydroxyisobutyryl-CoA) (mitochondria), EC 4.2.1.17
   H2O + 2-Methylprop-2-enoyl-CoA -> (S)-3-Hydroxyisobutyryl-CoA  (cytosol)

2. 2 Methylprop 2 enoyl CoA  2 Methylbut 2 enoyl CoA, EC 4.2.1.17
   H2O + Trans-2-Methylbut-2-enoyl-CoA <-> (S)-3-Hydroxy-2-methylbutyryl-CoA  (cytosol)

3. 3 hydroxyacyl CoA dehydrogenase  2 Methylacetoacetyl CoA, EC 1.1.1.35
   Nicotinamide adenine dinucleotide + (S)-3-Hydroxy-2-methylbutyryl-CoA <-> H+ + Nicotinamide adenine dinucleotide - reduced + 2-Methyl-3-acetoacetyl-CoA  (cytosol)
   Genes: WP_020896824.1

4. 2-Methylacetyl-CoA thiolase, EC 2.3.1.9
   Coenzyme A + 2-Methyl-3-acetoacetyl-CoA -> Acetyl-CoA + Propanoyl-CoA  (cytosol)
   Genes: WP_020896823.1

5. 2-oxoisovalerate dehydrogenase (acylating; 3-methyl-2-oxopentanoate), EC 1.2.1.25
   (S)-3-Methyl-2-oxopentanoate + Coenzyme A + Nicotinamide adenine dinucleotide -> CO2 + Nicotinamide adenine dinucleotide - reduced + 2-Methylbutanoyl-CoA  (cytosol)

Genes: WP_020896824.1, WP_020896823.1

Subsystem: Valine, leucine and isoleucine degradation